Organism: Homo sapiens
Evidence: text mining, prediction, high-throughput screens or automatic expansion of pathway diagrams; not curated as such by hand

Text-mined or predicted regulation:
Transcription factors without a cited paper, each regulates transcription of [this gene product]: BCL11A, EP300, HDAC2, NANOG, POU5F1, SP1 [ENCODE-distal]; CEBPA, CTCF, FOS, FOXA1, FOXP1, GATA2, GATA3, HNF4A, PRDM14, RUNX1, SOX2, TP53 [PAZAR, DoRothEA confidence D]; MITF [ARACNe-GTEx, PAZAR, DoRothEA confidence D]; STAT1 [JASPAR, PAZAR, DoRothEA confidence C]

Target: LAMA2
Identifier: P24043
Protein name: Laminin subunit alpha-2